starch degradation II

Organism: Citrus sinensis
Source: SweetorangeCyc enzyme list, placed on PMN pathways by enzyme name (computationally predicted pathway/genome database)

Steps:
1. starch + n ATP + n H2O => a 6-phosphogluco-amylopectin + n AMP + n phosphate (EC 2.7.9.4; RXN-12203)
   no enzyme is linked to this step in the database
2. a 6-phosphogluco-amylopectin + n ATP + n H2O => a 6-phosphogluco-3-phosphogluco-amylopectin + n AMP + n phosphate (EC 2.7.9.5; RXN-12204)
   enzyme: 6-phosphoglucan starch, water dikinase, encoded by ORANGE1.1G015140M.G
3. a 6-phosphogluco-3-phosphogluco-amylopectin + n H2O => an exposed unphosphorylated, unbranched malto-oligosaccharide tail on amylopectin + n phosphate (EC 3.1.3; RXN-12277)
   enzyme: 6-phosophogluco-3-phosphogluco-starch phosphatase, encoded by ORANGE1.1G040474M.G
4. a 6-phosphogluco-amylopectin + n H2O => an exposed unphosphorylated, unbranched malto-oligosaccharide tail on amylopectin + n phosphate (EC 3.1.3; RXN-12276)
   enzyme: 6-phosophogluco-starch phosphatase, encoded by ORANGE1.1G040474M.G
   follows step 1
5. an exposed unphosphorylated, unbranched malto-oligosaccharide tail on amylopectin + n H2O => maltose + an exposed unphosphorylated, (α-1,6)-branched malto-oligosaccharide tail on amylopectin (EC 3.2.1.2; RXN-12279)
   no enzyme is linked to this step in the database
   follows step 3
6. an exposed unphosphorylated, (α-1,6)-branched malto-oligosaccharide tail on amylopectin + n H2O => amylopectin + n linear malto-oligosaccharide (EC 3.2.1.68; RXN-12280)
   no enzyme is linked to this step in the database
   follows step 7
7. a linear malto-oligosaccharide + H2O => a linear malto-oligosaccharide + maltose (EC 3.2.1.2; RXN-12384)
   no enzyme is linked to this step in the database
8. a glucan + maltotriose <=> a glucan + D-glucopyranose (EC 2.4.1.25; RXN-12391)
   no enzyme is linked to this step in the database
9. an exposed unphosphorylated, unbranched malto-oligosaccharide tail on amylopectin + n H2O => amylopectin + maltose (EC 3.2.1.2; RXN-12278)
   no enzyme is linked to this step in the database
   follows step 3, 4

Genes (2): ORANGE1.1G015140M.G, ORANGE1.1G040474M.G

Identifier: PWY-6724
Synonyms: starch mobilization in chloroplast stroma; transitory starch degradation in chloroplast stroma; starch degradation in chloroplast stroma
Pathway class: Starch Degradation
Linked pathways: starch -> starch biosynthesis; D-GLUCOSE -> to cytosol -> sucrose biosynthesis I (from photosynthesis)
Evidence in the reference record: computational, experimental
References: PMID 12508068, 10907795, 15286293, 20443193, 11468361, 9750347, 9761796, 11359613, 12508060, 10652124, 20192737, 17631522, 20018599, 19141707

Summary (from the reference record of this pathway):
General Background Plants accumulate and mobilize starch in both photosynthetic tissue (leaves) and non-photosynthetic storage tissues (such as tuber and seed endosperm). In leaves, starch is synthesized during the light period and is degraded during the dark period. In storage tissues, starch is degraded during tuber sprouting and seed germinating. Except for seed endosperm where starch degradation occurs in an acellular tissue, starch degradation generally occurs in the plastids (chloroplast of leaves and amyloplast of tubers) where starch accumulates. Isoforms of the starch degradation enzymes are also found and in many cases abundant in extra-plastidic subcellular locations in leaves and tubers. Their physiological functions are not well understood [PMID 20192737]. About This Pathway In leaves, starch biosynthesis leads to the formation of granules in the chloroplast stroma during the light period and the granules are degraded during the dark period. The starch granules have very complex structures. Starch is composed of two different polyglucan chains, amylopectins and α-amyloses. The amylopectin chains form double helices that are tightly packed in layers of crystalline lamellae. Starch degradation must proceed from the outside of these granules and requires the disruption of the tight association between amylopectin chains [PMID 20192737]. Recent work has helped to reveal multiple enzymes that are involved in making the exterior polyglucan chains on the starch polymers more accessible to hydrolytic degradation. Notably, in Arabidopsis two enzymes, glucan, water dikinase (GWD) [PMID 16914145, 17666166] and phosphoglucan, water dikinase (PWD) [PMID 15686522, 15618411] sequentially catalyze the addition of phosphate to the C6 and then the C3 residues of glucosyl residues in the amylopectin chains to move them from an insoluble to a soluble state [PMID 19325165, 20192737]. The SEX4 glucan phosphatase can help to make these soluble chains better substrates for the hydrolytic activity of β-amylases by removing the phosphates residues [PMID 20192737]. β-amylases such as BAM3 remove maltose units from the α-1,4-linked unbranched chains of the amylopectin. Maltose is then transported out of the chloroplast for inclusion in various cytosolic sugar metabolism pathways. As BAM3 and other chloroplastic β-amylases release maltose from the exposed chains, they eventually encounter branch points introduced by α-1,6-linked glucosyl residues. Glucoses linked in this manner are not substrates for β-amylases so these enzymes cannot act on the exposed chains again until a debranching enzyme, such as isoamylase 3 (ISA3) removes the α-1,6 linkages. Chloroplastic β-amylases can then continue to release maltose units for export. Malto-oligosaccharide chains containing fewer than four glucosyl residues can be acted on by DPE1 or other chloroplastic disproportionating enzymes to release glucose. This glucose is also be transported to the cytosol for use in sugar metabolism [PMID 20192737]. Though it is not depicted in this pathway, Chloroplastic β-amylases enzymes also likey act on any α-1,4-linked-malto-oligosaccharide chains that are free in the stroma that contain at least four glucose residues [PMID 20192737]. In some species, including Chlamydomonas reinhardtii [PMID 17018036]and Oryza sativa (rice) [PMID 18621947], the malto-oligosaccharides may also be broken down to α-D-glucose 1-phosphate by malto-oligosaccharide phosphorylase enzymes (see reaction). Although a chloroplastic enzyme with this activity can be found in Arabidopsis (PHS1), there is no evidence that it actually participates in starch degradation in that species [PMID 15173560]. In general, the potential in planta role of these enzymes in starch degradation remains a matter of on-going debate and investigation [PMID 20192737].
